Purine nucleoside salvage in Devosia equisanguinis

Class: Purine metabolism. Proteins placed by automatic annotation (unreviewed entries).

Other members. Genes: punA (DEVEQU_00695, A0A447I7S0)
